Organism: Fructobacillus durionis. Proteins placed by automatic annotation (unreviewed entries).

Sub-pathway: (S)-dihydroorotate from bicarbonate
Step 1 of 3: carbamoyl-phosphate synthase (glutamine-hydrolyzing) (EC 6.3.5.5); glutaminase (EC 3.5.1.2). Genes: carA (SAMN05660453_0142, A0A1I1DUQ4), carA (SAMN05660453_0355, A0A1I1EDB9)
  hydrogencarbonate + L-glutamine + 2 ATP + H2O = carbamoyl phosphate + L-glutamate + 2 ADP + phosphate + 2 H(+) [RHEA:18633]
  L-glutamine + H2O = L-glutamate + NH4(+) [RHEA:15889]
Step 1 of 3: carbamoyl-phosphate synthase (glutamine-hydrolyzing) (EC 6.3.5.5); carbamoyl-phosphate synthase (ammonia) (EC 6.3.4.16). Genes: carB (SAMN05660453_0143, A0A1I1DVZ8)
  hydrogencarbonate + L-glutamine + 2 ATP + H2O = carbamoyl phosphate + L-glutamate + 2 ADP + phosphate + 2 H(+) [RHEA:18633]
  hydrogencarbonate + NH4(+) + 2 ATP = carbamoyl phosphate + 2 ADP + phosphate + 2 H(+) [RHEA:18029]
Step 2 of 3: aspartate carbamoyltransferase (EC 2.1.3.2). Genes: pyrB (SAMN05660453_0140, A0A1I1DUJ4)
  carbamoyl phosphate + L-aspartate = N-carbamoyl-L-aspartate + phosphate + H(+) [RHEA:20013]
Step 3 of 3: dihydroorotase (EC 3.5.2.3). Genes: pyrC (SAMN05660453_0141, A0A1I1E124)
  (S)-dihydroorotate + H2O = N-carbamoyl-L-aspartate + H(+) [RHEA:24296]

Sub-pathway: UMP from orotate
Step 1 of 2: orotate phosphoribosyltransferase (EC 2.4.2.10). Genes: pyrE (SAMN05660453_0146, A0A1I1DV00)
  orotidine 5'-phosphate + diphosphate = orotate + 5-phospho-alpha-D-ribose 1-diphosphate [RHEA:10380]
Step 2 of 2: orotidine-5'-phosphate decarboxylase (EC 4.1.1.23). Genes: pyrF (SAMN05660453_0145, A0A1I1E0Y2)
  orotidine 5'-phosphate + H(+) = UMP + CO2 [RHEA:11596]

Not placed at a step:
Member: dihydroorotate oxidase (fumarate) (EC 1.3.98.1). Genes: SAMN05660453_0144 (A0A1I1DW17)
  (S)-dihydroorotate + fumarate = orotate + succinate [RHEA:30059]

Pathway: UMP biosynthesis via de novo pathway (pyrimidine metabolism) in Fructobacillus durionis.
